Organism: Flavobacterium laiguense. Proteins placed by automatic annotation (unreviewed entries).

Sub-pathway: D-glyceraldehyde 3-phosphate and glycerone phosphate from D-glucose
Step 2 of 4: glucose-6-phosphate isomerase (EC 5.3.1.9). Genes: pgi (DB891_00985, A0A2U1K2N5)
  alpha-D-glucose 6-phosphate = beta-D-fructose 6-phosphate [RHEA:11816]
Step 3 of 4: 6-phosphofructokinase (EC 2.7.1.11). Genes: pfkA (DB891_10350, A0A2U1JUE1)
  beta-D-fructose 6-phosphate + ATP = beta-D-fructose 1,6-bisphosphate + ADP + H(+) [RHEA:16109]
Step 4 of 4: fructose-bisphosphate aldolase (EC 4.1.2.13). Genes: DB891_13105 (A0A2U1JRW9)
  beta-D-fructose 1,6-bisphosphate = D-glyceraldehyde 3-phosphate + dihydroxyacetone phosphate [RHEA:14729]

Sub-pathway: D-glyceraldehyde 3-phosphate from glycerone phosphate
Step 1 of 1: triose-phosphate isomerase (EC 5.3.1.1). Genes: tpiA (DB891_16970, A0A2U1JKQ7)
  D-glyceraldehyde 3-phosphate = dihydroxyacetone phosphate [RHEA:18585]

Sub-pathway: pyruvate from D-glyceraldehyde 3-phosphate
Step 2 of 5: phosphoglycerate kinase (EC 2.7.2.3). Genes: pgk (DB891_01915, A0A2U1K264)
  (2R)-3-phosphoglycerate + ATP = (2R)-3-phospho-glyceroyl phosphate + ADP [RHEA:14801]
Step 3 of 5: phosphoglycerate mutase (2,3-diphosphoglycerate-dependent) (EC 5.4.2.11); phosphoglycerate mutase (2,3-diphosphoglycerate-independent) (EC 5.4.2.12). Genes: gpmI (DB891_16530, A0A2U1JLN2)
  (2R)-2-phosphoglycerate = (2R)-3-phosphoglycerate [RHEA:15901]
Step 4 of 5: phosphopyruvate hydratase (EC 4.2.1.11). Genes: eno (DB891_06770, A0A2U1JYM5)
  (2R)-2-phosphoglycerate = phosphoenolpyruvate + H2O [RHEA:10164]
Step 5 of 5: pyruvate kinase (EC 2.7.1.40). Genes: pyk (DB891_00890, A0A2U1K2I7)
  pyruvate + ATP = phosphoenolpyruvate + ADP + H(+) [RHEA:18157]

Pathway: glycolysis (carbohydrate degradation) in Flavobacterium laiguense.
